Metabolic network seed_Seed243230_1 of Deinococcus radiodurans (strain ATCC 13939 / DSM 20539 / JCM 16871 / CCUG 27074 / LMG 4051 / NBRC 15346 / NCIMB 9279 / VKM B-1422 / R1): one group of reactions.

- R04336 (rxn03012): (S)-2-amino-6-oxoheptanedioate => H(+) + (S)-2,3,4,5-tetrahydrodipicolinate + H2O [cytoplasm]
- N-Acetylmuramoyl-Ala amidohydrolase (rxn02875): L-alanine + N-Acetyl-D-muramoate <=> N-Acetylmuramoyl-Ala + H2O [cytoplasm]. Genes: peg.2574
- Guanine aminohydrolase (rxn01225): H(+) + guanine + H2O => xanthine + NH4(+) [cytoplasm]. Genes: peg.2994
- 1-(5-phospho-D-ribosyl)-AMP 1,6-hydrolase (rxn02835): 1-(5-phospho-beta-D-ribosyl)-5-[(5-phospho-beta-D-ribosylamino)methylideneamino]imidazole-4-carboxamide <=> 1-(5-phospho-beta-D-ribosyl)-5'-AMP + H2O [cytoplasm]. Genes: peg.915
- IMP 1,2-hydrolase (decyclizing) (rxn00832): IMP + H2O <=> 5-formamido-1-(5-phospho-D-ribosyl)imidazole-4-carboxamide [cytoplasm]. Genes: peg.1051
- 5,10-Methenyltetrahydrofolate 5-hydrolase (decyclizing) (rxn01211): (6R)-10-formyltetrahydrofolate + H(+) <=> (6R)-5,10-methenyltetrahydrofolate + H2O [cytoplasm]. Genes: peg.1050
- 2,5-Diaminopyrimidine nucleoside triphosphate mutase (rxn03421): 2,5-diamino-6-ribosylamino-4(3H)pyrimidinone 5'-triphosphate <=> 2,5-Diamino-6-(5'-triphosphoryl-3',4'-trihydroxy-2'-oxopentyl)-amino-4-oxopyrimidine [cytoplasm]. Genes: peg.221
- RXN-5185.c (rxn04660): L-lysine + acetate <=> N-acetyl-L-lysine + H2O [cytoplasm]. Genes: peg.1595
- GTP 8,9-hydrolase (rxn00302): GTP + 4 H(+) + H2O => Formamidopyrimidine nucleoside triphosphate [cytoplasm]. Genes: peg.221
- formamidopyrimidine nucleoside triphosphate amidohydrolase (rxn03419): 2,5-diamino-6-ribosylamino-4(3H)pyrimidinone 5'-triphosphate + H(+) + formate <=> Formamidopyrimidine nucleoside triphosphate + H2O [cytoplasm]. Genes: peg.221
- 10-Formyltetrahydrofolate amidohydrolase (rxn00691): (6R)-10-formyltetrahydrofolate + H2O => (6S)-5,6,7,8-tetrahydrofolate + H(+) + formate [cytoplasm]. Genes: peg.766
- Urea amidohydrolase (rxn00101): urea + 2 H(+) + H2O => CO2 + 2 NH4(+) [cytoplasm]. Genes: peg.3124 and peg.3125 and peg.3126 and peg.3127 and peg.3131 and peg.3132
- 2-Amino-4-hydroxy-6-(erythro-1,2,3-trihydroxypropyl) dihydropteridine triphosphate hydrolase (rxn03174): 2,5-Diamino-6-(5'-triphosphoryl-3',4'-trihydroxy-2'-oxopentyl)-amino-4-oxopyrimidine => 7,8-Dihydroneopterin 3'-triphosphate + 3 H(+) + H2O [cytoplasm]. Genes: peg.221
- D-glucosamine-6-phosphate aminohydrolase (ketol isomerizing) (rxn00552): alpha-D-glucosamine 6-phosphate + H2O => beta-D-fructose 6-phosphate + NH4(+) [cytoplasm]. Genes: peg.2968
- 4-imidazolone-5-propanoate amidohydrolase (rxn01642): 3-(4-oxo-4,5-dihydro-1H-imidazol-5-yl)propanoic acid + H2O => H(+) + N-formimidoyl-L-glutamate [cytoplasm]. Genes: peg.2962
- GTP 7,8-8,9-dihydrolase (diphosphate-forming) (rxn00300): GTP + 3 H2O => 2,5-diamino-6-hydroxy-4-(5-phosphoribosylamino)-pyrimidine + diphosphate + 2 H(+) + formate [cytoplasm]. Genes: peg.338
- 2,5-Diamino-6-hydroxy-4-(5-phosphoribosylamino)-pyrimidine 2-aminohydrolase (rxn02475): 2,5-diamino-6-hydroxy-4-(5-phosphoribosylamino)-pyrimidine + H(+) + H2O => 5-Amino-6--5-phosphoribosylaminouracil + NH4(+) [cytoplasm]. Genes: peg.336
- GTP 7,8-8,9-dihydrolase (rxn00299): GTP + H2O => 7,8-Dihydroneopterin 3'-triphosphate + formate [cytoplasm]. Genes: peg.221
- N-Acetyl-D-glucosamine-6-phosphate amidohydrolase (rxn01484): alpha-D-glucosamine 6-phosphate + acetate <=> N-acetyl-beta-D-glucosamine 6-phosphate + H2O [cytoplasm]. Genes: peg.2879
- Cytidine aminohydrolase (rxn01368): cytidine + H(+) + H2O => uridine + NH4(+) [cytoplasm]. Genes: peg.2359
- UDP-3-O-[(3R)-3-hydroxymyristoyl]-N-acetylglucosamine amidohydrolase (rxn03146): UDP-3-O-[(3R)-3-hydroxytetradecanoyl]-N-acetyl-alpha-D-glucosamine + H2O <=> UDP-3-O-[(3R)-3-hydroxytetradecanoyl]-alpha-D-glucosamine + acetate [cytoplasm]
- L-Asparagine amidohydrolase (rxn00342): L-asparagine + H2O => L-aspartate + NH4(+) [cytoplasm]. Genes: peg.2533
- Agmatine iminohydrolase (rxn01029): agmatine + H2O => N-carbamoylputrescine + NH4(+) [cytoplasm]. Genes: peg.2539
- Allantoin amidohydrolase (rxn01748): H(+) + allantoate <=> allantoin + H2O [cytoplasm]. Genes: peg.1336
- urea-1-carboxylate amidohydrolase (rxn00002): urea-1-carboxylate + 3 H(+) + H2O => 2 CO2 + 2 NH4(+) [cytoplasm]. Genes: peg.3098 and peg.3099
- L-Arginine amidinohydrolase (rxn00394): urea + L-ornithine <=> L-arginine + H2O [cytoplasm]. Genes: peg.833
- carbamate hydro-lyase (rxn05064): CO2 + NH4(+) <=> 2 H(+) + carbamate [cytoplasm]
- N-Carbamoylputrescine amidohydrolase (rxn00853): N-carbamoylputrescine + 2 H(+) + H2O => putrescine + CO2 + NH4(+) [cytoplasm]. Genes: peg.2714
- Deoxycytidine aminohydrolase (rxn01800): H(+) + 2'-deoxycytidine + H2O => 2'-deoxyuridine + NH4(+) [cytoplasm]. Genes: peg.2359
- (S)-dihydroorotate amidohydrolase (rxn01465): (S)-dihydroorotate + H2O <=> N-carbamoyl-L-aspartate + H(+) [cytoplasm]. Genes: peg.1289
- N-Formimino-L-glutamate formiminohydrolase (rxn01639): formamide + L-glutamate => N-formimidoyl-L-glutamate + H2O [cytoplasm]. Genes: peg.2963

Group: Hydrolases: acting on carbon-nitrogen bonds, other than peptide bonds (EC 3.5)
